# Homologous recombination - Lactobacillus johnsonii DPC 6026
KEGG pathway ljh03440
Organism: Lactobacillus johnsonii DPC 6026 (Prokaryotes > Bacteria > Bacilli > Lactobacillus)
Projected from a reference pathway through KEGG orthologs, so not all of it need apply to this organism.
Class: Genetic Information Processing > Replication and repair

[Genes]
LJP_0754: hypothetical protein [K07462; EC 3.1.-.-]
LJP_0008: single-strand binding protein [K03111]
LJP_0004: recombination protein F [K03629]
LJP_0867: DNA repair protein [K03584]
LJP_0405: recombination protein RecR [K06187]
LJP_1314c: RecA protein [K03553]
LJP_1393c: DNA polymerase I [K02335; EC 2.7.7.7]
LJP_0453: Holliday junction DNA helicase RuvA [K03550]
LJP_0454: Holliday junction DNA helicase RuvB [K03551; EC 5.6.2.4]
LJP_0690: ATP-dependent DNA helicase RecG [K03655; EC 5.6.2.4]
LJP_1165c: exonuclease V subunit alpha [K03581; EC 3.1.11.5]
LJP_1086c: DNA polymerase III alpha subunit [K02337; EC 2.7.7.7]
LJP_0737: DNA polymerase III alpha subunit [K03763; EC 2.7.7.7]
LJP_0002: DNA polymerase III, beta chain [K02338; EC 2.7.7.7]
LJP_0403: DNA polymerase III subunit gamma/tau [K02343; EC 2.7.7.7]
LJP_1152c: hypothetical protein [K02340; EC 2.7.7.7]
LJP_0409: hypothetical protein [K02341; EC 2.7.7.7]
LJP_1559c: DNA polymerase III, alpha subunit [K02342; EC 2.7.7.7]
LJP_1266: DNA-directed DNA polymerase III [K02342; EC 2.7.7.7]
LJP_0679: primosomal protein N' [K04066; EC 5.6.2.4]
